TCA cycle in Desulfovibrio desulfuricans IC1

Genome GCF_017815575.1 (Thermodesulfobacteriota); 9 of 16 orthologous groups present.

- AcnA, Aconitase A (COG1048; EC 4.2.1.3): J8J02_RS00775 (WP_022659952.1, 763 aa)
- Icd, Isocitrate dehydrogenase (COG0538; EC 1.1.1.42): J8J02_RS00785 (WP_022659949.1, 380 aa)
- LeuB, Isocitrate dehydrogenase (COG0473; EC 1.1.1.42): J8J02_RS13065 (WP_022659802.1, 357 aa)
- SdhA, Succinate dehydrogenase, flavoprotein subunit (COG1053; EC 1.3.5.1): J8J02_RS00030 (WP_022659078.1, 610 aa), J8J02_RS11015 (WP_209817898.1, 590 aa), J8J02_RS11125 (WP_209817921.1, 618 aa), J8J02_RS13825 (WP_022658829.1, 662 aa)
- SdhB/FrdB, Succinate dehydrogenase, Fe-S protein subunit (COG0479; EC 1.3.5.1): J8J02_RS00025 (WP_022659077.1, 319 aa), J8J02_RS11130 (WP_022657296.1, 260 aa)
- TtdA, Fumarate hydratase class I, N-terminal domain (COG1951; EC 4.2.1.2): J8J02_RS11110 (WP_022657292.1, 281 aa)
- FumA, Fumarate hydratase class I, C-terminal domain (COG1838; EC 4.2.1.2): J8J02_RS11115 (WP_209817919.1, 187 aa)
- FumC, Fumarase hydratase, class II (COG0114; EC 4.2.1.2): J8J02_RS01095 (WP_209819335.1, 455 aa)
- AllD, Malate dehydrogenase (COG2055; EC 1.1.1.37): J8J02_RS00610 (WP_209818478.1, 332 aa)
Not found in this genome: GltA (COG0372), AcnB (COG1049), IcdM (COG2838), SucA (COG0567), SucD (COG0074), SucC (COG0045), Mdh (COG0039)
